16bestgem Saccharina japonica: arsenate detoxification I
Organism: Saccharina japonica
3 reactions and 5 genes.

reaction | equation | compartment | EC | gene rule | PMID
RXN-22366 | ATP [cytosol] + an arsenite-[ArsD arsenite metallochaperone] complex [cytosol] + 4 H2O [cytosol] → ADP [cytosol] + phosphate [cytosol] + arsenous acid [extracellular] + an [ArsD arsenite metallochaperone] [cytosol] + H+ [cytosol] | several | - | (SJ00511) or (SJ00894) | -
arsenate reductase (glutaredoxin) | arsenate + glutathione + a reduced glutaredoxin + 2 H+ → arsenous acid + a [glutaredoxin]-glutathione disulfide + H2O | cytosol | - | (SJ16766) or (SJ13079) or (SJ05945) | -
RXN-21019 | arsenous acid + 3 glutathione → arsenic triglutathione + 3 H2O | cytosol | - | - | -